One subsystem of AGORA2 Pantoea agglomerans P10c, a genome-scale metabolic model of Pantoea agglomerans P10c, version 2.01: 13 reactions and 17 genes.
Reactions are grouped by the subsystem they have in other AGORA2 strains.

1. 3-deoxy-D-arabino-heptulosonate 7-phosphate synthetase, EC 4.1.2.15
   D-Erythrose 4-phosphate + Water + Phosphoenolpyruvate -> 2-Dehydro-3-deoxy-D-arabino-heptonate 7-phosphate + hydrogenphosphate  (cytoplasm)
   Genes: unknown gene and (Pantoea_agglomerans_P10c__.RAST.CDS.2504 or Pantoea_agglomerans_P10c__.RAST.CDS.3099 or Pantoea_agglomerans_P10c__.RAST.CDS.4346) and unknown gene
   MetaNetX MNXR1486

2. 3-dehydroquinate synthase, EC 4.2.3.4
   2-Dehydro-3-deoxy-D-arabino-heptonate 7-phosphate -> 3-Dehydroquinate + hydrogenphosphate  (cytoplasm)
   Genes: Pantoea_agglomerans_P10c__.RAST.CDS.1088
   MetaNetX MNXR1594

3. 3-dehydroquinate dehydratase, irreversible, EC 4.2.1.10
   3-Dehydroquinate -> 3-Dehydroshikimate + Water  (cytoplasm)
   Genes: Pantoea_agglomerans_P10c__.RAST.CDS.987
   MetaNetX MNXR55233

4. shikimate dehydrogenase, EC 1.1.1.25
   3-Dehydroshikimate + proton + Nicotinamide adenine dinucleotide phosphate - reduced <-> Nicotinamide adenine dinucleotide phosphate + Shikimate  (cytoplasm)
   Genes: Pantoea_agglomerans_P10c__.RAST.CDS.1002
   MetaNetX MNXR55917

5. shikimate kinase, EC 2.7.1.71
   ATP + Shikimate -> ADP + proton + Shikimate 5-phosphate  (cytoplasm)
   Genes: Pantoea_agglomerans_P10c__.RAST.CDS.1089 or Pantoea_agglomerans_P10c__.RAST.CDS.2231
   MetaNetX MNXR4842

6. 3-phosphoshikimate 1-carboxyvinyltransferase, EC 2.5.1.19
   Phosphoenolpyruvate + Shikimate 5-phosphate <-> 5-O-(1-Carboxyvinyl)-3-phosphoshikimate + hydrogenphosphate  (cytoplasm)
   Genes: Pantoea_agglomerans_P10c__.RAST.CDS.2710
   MetaNetX MNXR4464

7. chorismate synthase, EC 4.2.3.5
   5-O-(1-Carboxyvinyl)-3-phosphoshikimate -> chorismate + hydrogenphosphate  (cytoplasm)
   Genes: Pantoea_agglomerans_P10c__.RAST.CDS.4079
   MetaNetX MNXR1160

8. chorismate mutase, EC 5.4.99.5
   chorismate -> Prephenate  (cytoplasm)
   Genes: Pantoea_agglomerans_P10c__.RAST.CDS.134
   MetaNetX MNXR1159

9. L-arogenate:2-oxoglutarate aminotransferase, EC 2.6.1.57
   L-Arogenate + Oxaloacetate <-> L-aspartate + Prephenate  (cytoplasm)
   Genes: Pantoea_agglomerans_P10c__.RAST.CDS.1679
   MetaNetX MNXR8691

10. prephenate dehydratase, EC 4.2.1.51
   proton + Prephenate -> Carbon dioxide + Water + keto-phenylpyruvate  (cytoplasm)
   Genes: Pantoea_agglomerans_P10c__.RAST.CDS.4344 or Pantoea_agglomerans_P10c__.RAST.CDS.832
   MetaNetX MNXR4404

11. Phenylalanine Transaminase, EC 2.6.1.1, 2.6.1.42, 2.6.1.5, 2.6.1.57, 2.6.1.58, 2.6.1.9
   2-Oxoglutarate + L-phenylalanine <-> L-glutamate + keto-phenylpyruvate  (cytoplasm)
   Genes: Pantoea_agglomerans_P10c__.RAST.CDS.1679 or (unknown gene and Pantoea_agglomerans_P10c__.RAST.CDS.3886)
   Rhea 25155; KEGG R00694; MetaNetX MNXR102631

12. Phenylpyruvate:Oxygen Oxidoreductase (Hydroxylating, Decarboxylating), EC 1.13.11.27
   O2 + keto-phenylpyruvate -> 2-Hydroxyphenylacetate + Carbon dioxide  (cytoplasm)
   Genes: Pantoea_agglomerans_P10c__.RAST.CDS.1235
   Rhea 31110; KEGG R01372; MetaNetX MNXR103126

13. Quinate:pyrroloquinoline-quinone 5-oxidoreductase, EC 1.1.99.25
   Pyrroloquinoline-quinone + Quinate -> 3-Dehydroquinate + Reduced pyrroloquinoline-quinone  (cytoplasm)
   Genes: Pantoea_agglomerans_P10c__.RAST.CDS.4232
   MetaNetX MNXR84091

Subsystem: Phenylalanine metabolism